A KEGG organism pathway
Organism: Macrococcus bovicus (Prokaryotes > Bacteria > Bacilli > Macrococcus)
The steps and any description are KEGG's general ones. This genome's genes are matched to them by orthology.
Only part of this genome's gene assignments is listed here.

## Reaction sequence 1 (genes listed for only part of it)
1) CO2 + D-Ribulose 1,5-bisphosphate => 3-Phospho-D-glycerate. Reaction R00024.
2) 3-Phospho-D-glycerate => 3-Phospho-D-glyceroyl phosphate. ATP + 3-Phospho-D-glycerate <=> ADP + 3-Phospho-D-glyceroyl phosphate (R01512, EC 2.7.2.3). Catalysed by phosphoglycerate kinase: QSV55_03260.
3) 3-Phospho-D-glyceroyl phosphate => D-Glyceraldehyde 3-phosphate. D-Glyceraldehyde 3-phosphate + Orthophosphate + NAD+ <=> 3-Phospho-D-glyceroyl phosphate + NADH + H+ (R01061, EC 1.2.1.12, 1.2.1.59). Catalysed by glyceraldehyde 3-phosphate dehydrogenase (phosphorylating): gap (QSV55_03255); glyceraldehyde-3-phosphate dehydrogenase (NAD(P)+) (phosphorylating): QSV55_07685. Alternatively: D-Glyceraldehyde 3-phosphate + Orthophosphate + NADP+ <=> 3-Phospho-D-glyceroyl phosphate + NADPH + H+ (R01063, EC 1.2.1.59). Catalysed by glyceraldehyde-3-phosphate dehydrogenase (NAD(P)+) (phosphorylating): QSV55_07685.
4) D-Glyceraldehyde 3-phosphate <=> Glycerone phosphate (R01015, EC 5.3.1.1). Catalysed by triosephosphate isomerase (TIM): tpiA (QSV55_03265).
5) D-Glyceraldehyde 3-phosphate + Glycerone phosphate => D-Fructose 1,6-bisphosphate. D-Fructose 1,6-bisphosphate <=> Glycerone phosphate + D-Glyceraldehyde 3-phosphate (R01068, EC 4.1.2.13). Catalysed by fructose-bisphosphate aldolase, class II: QSV55_10220.
6) D-Fructose 1,6-bisphosphate => D-Fructose 6-phosphate. D-Fructose 1,6-bisphosphate + H2O <=> D-Fructose 6-phosphate + Orthophosphate (R00762, EC 3.1.3.11). Catalysed by fructose-1,6-bisphosphatase II: glpX (QSV55_10205).
7) D-Fructose 6-phosphate + D-Glyceraldehyde 3-phosphate <=> D-Erythrose 4-phosphate + D-Xylulose 5-phosphate (R01067, EC 2.2.1.1). Catalysed by transketolase: tkt (QSV55_05515).
8) D-Erythrose 4-phosphate + Glycerone phosphate => Sedoheptulose 1,7-bisphosphate. Sedoheptulose 1,7-bisphosphate <=> Glycerone phosphate + D-Erythrose 4-phosphate (R01829, EC 4.1.2.13). Catalysed by fructose-bisphosphate aldolase, class II: QSV55_10220.
9) From the product of step 7: D-Erythrose 4-phosphate + D-Fructose 6-phosphate => Sedoheptulose 7-phosphate + D-Glyceraldehyde 3-phosphate. Reaction R08575.
10) From the product of step 8: Sedoheptulose 1,7-bisphosphate => Sedoheptulose 7-phosphate. Reaction R01845.
11) Sedoheptulose 7-phosphate + D-Glyceraldehyde 3-phosphate <=> D-Ribose 5-phosphate + D-Xylulose 5-phosphate (R01641, EC 2.2.1.1). Catalysed by transketolase: tkt.
12) D-Ribose 5-phosphate <=> D-Ribulose 5-phosphate (R01056, EC 5.3.1.6). Catalysed by ribose 5-phosphate isomerase B: rpiB (QSV55_10165).
13) From the product of step 11: D-Xylulose 5-phosphate => D-Ribulose 5-phosphate. D-Ribulose 5-phosphate <=> D-Xylulose 5-phosphate (R01529, EC 5.1.3.1). Catalysed by ribulose-phosphate 3-epimerase: rpe (QSV55_04815).
14) D-Ribulose 5-phosphate => D-Ribulose 1,5-bisphosphate. Reaction R01523.

## Further reactions
  Pyruvate => Phosphoenolpyruvate. ATP + Pyruvate + Orthophosphate <=> AMP + Phosphoenolpyruvate + Diphosphate (R00206, EC 2.7.9.1). Catalysed by pyruvate, orthophosphate dikinase: ppdK (QSV55_02040).
  Oxaloacetate => Phosphoenolpyruvate. ATP + Oxaloacetate <=> ADP + Phosphoenolpyruvate + CO2 (R00341, EC 4.1.1.49). Catalysed by phosphoenolpyruvate carboxykinase (ATP): pckA (QSV55_08395).

Name of this pathway: Carbon fixation in photosynthetic organisms - Macrococcus bovicus
KEGG pathway mboc00710
Class: Metabolism > Energy metabolism
